GABRG2: predicted functional interactions
Reactome functional interaction network. Organism: Homo sapiens.

- GABRG2 has a predicted functional interaction (classifier score) with GABRG1 (0.96), GABRG3 (0.88), GABRR1 (0.89).